Organism: Methylobacterium gnaphalii. Proteins placed by automatic annotation (unreviewed entries).

Member: fructose-bisphosphate aldolase (EC 4.1.2.13). Genes: MGN01_32390 (A0A512JN76)
  beta-D-fructose 1,6-bisphosphate = D-glyceraldehyde 3-phosphate + dihydroxyacetone phosphate [RHEA:14729]

Pathway: Calvin cycle (carbohydrate biosynthesis) in Methylobacterium gnaphalii.
